Aminobenzoate degradation in unclassified Oscillospiraceae (metagenomic species pangenome msp_0605)
Subsystem of Gut microbiome atlas model msp_0605, a genome-scale metabolic model of unclassified Oscillospiraceae (metagenomic species pangenome msp_0605). It holds 5 reactions.
The model file names no subsystems; reactions are grouped by the subsystem or pathway that their identifiers have in BiGG, VMH, KEGG or MetaCyc, so a group may be only a fragment of its pathway.

1. 4-Nitrophenyl phosphate phosphohydrolase, EC 3.1.3.1, 3.1.3.2, 3.1.3.41
   H2O + 4-Nitrophenyl phosphate -> Phosphate + H+ + PNP  (cytosol)

2. NADPH:p-benzoquinone oxidoreductase, EC 1.6.5.6, 1.6.5.2
   NADPH + H+ + Chinone -> NADP + Quinol  (cytosol)

3. Acylamide aminohydrolase, EC 3.5.1.4
   H2O + Benzamide -> NH3 + Benzoate  (cytosol)

4. Nitrile aminohydrolase, EC 3.5.5.1
   2 H2O + Cyanobenzene <-> NH3 + Benzoate  (cytosol)

5. 3-hydroxy-5-oxohexanoyl-CoA:acetate CoA-transferase, EC 2.8.3.8
   Acetyl-CoA + 3-Hydroxy-5-oxohexanoate <-> Acetate + 3-Hydroxy-5-oxohexanoyl-CoA  (cytosol)